# Citrate cycle (TCA cycle) - Sphingomonas alpina
KEGG pathway spap00020
Organism: Sphingomonas alpina (Prokaryotes > Bacteria > Alphaproteobacteria > Sphingomonas)
Projected from a reference pathway through KEGG orthologs, so not all of it need apply to this organism.
Class: Metabolism > Carbohydrate metabolism

The citrate cycle (TCA cycle, Krebs cycle) is an important aerobic pathway for the final steps of the oxidation of carbohydrates and fatty acids. The cycle starts with acetyl-CoA, the activated form of acetate, derived from glycolysis and pyruvate oxidation for carbohydrates and from beta oxidation of fatty acids. The two-carbon acetyl group in acetyl-CoA is transferred to the four-carbon compound of oxaloacetate to form the six-carbon compound of citrate. In a series of reactions two carbons in citrate are oxidized to CO2 and the reaction pathway supplies NADH for use in the oxidative phosphorylation and other metabolic processes. The pathway also supplies important precursor metabolites including 2-oxoglutarate. At the end of the cycle the remaining four-carbon part is transformed back to oxaloacetate. According to the genome sequence data, many organisms seem to lack genes for the full cycle, but contain genes for specific segments.

Citrate cycle (TCA cycle, Krebs cycle) (module M00009, complete in this genome)
1) Acetyl-CoA + Oxaloacetate <=> Citrate. Citrate + CoA <=> Acetyl-CoA + H2O + Oxaloacetate (R00351, EC 2.3.3.1, 2.3.3.5). Catalysed by citrate synthase: H3Z74_10640; 2-methylcitrate synthase: prpC (H3Z74_00990).
2) Citrate <=> Isocitrate. Citrate <=> cis-Aconitate + H2O (R01325, EC 4.2.1.3). Catalysed by aconitate hydratase A / 2-methylisocitrate dehydratase: acnA (H3Z74_23790). Then: Isocitrate <=> cis-Aconitate + H2O (R01900, EC 4.2.1.3). Catalysed by aconitate hydratase A / 2-methylisocitrate dehydratase: acnA. Alternatively: Citrate <=> Isocitrate (R01324, EC 4.2.1.3). Catalysed by aconitate hydratase A / 2-methylisocitrate dehydratase: acnA.
3) Isocitrate => 2-Oxoglutarate. Isocitrate + NADP+ <=> Oxalosuccinate + NADPH + H+ (R01899, EC 1.1.1.42). Catalysed by isocitrate dehydrogenase: H3Z74_09265. Then: Oxalosuccinate <=> 2-Oxoglutarate + CO2 (R00268, EC 1.1.1.42). Catalysed by isocitrate dehydrogenase: H3Z74_09265. Alternatively: Isocitrate + NADP+ <=> 2-Oxoglutarate + CO2 + NADPH + H+ (R00267, EC 1.1.1.42). Catalysed by isocitrate dehydrogenase: H3Z74_09265.
4) 2-Oxoglutarate + Enzyme N6-(lipoyl)lysine => [Dihydrolipoyllysine-residue succinyltransferase] S-succinyldihydrolipoyllysine. 2-Oxoglutarate + Thiamin diphosphate <=> 3-Carboxy-1-hydroxypropyl-ThPP + CO2 (R00621, EC 1.2.4.2). Catalysed by 2-oxoglutarate dehydrogenase E1 component: H3Z74_13860. Then: 3-Carboxy-1-hydroxypropyl-ThPP + Enzyme N6-(lipoyl)lysine <=> [Dihydrolipoyllysine-residue succinyltransferase] S-succinyldihydrolipoyllysine + Thiamin diphosphate (R03316, EC 1.2.4.2). Catalysed by 2-oxoglutarate dehydrogenase E1 component: H3Z74_13860. Alternatively: 2-Oxoglutarate + Enzyme N6-(lipoyl)lysine <=> [Dihydrolipoyllysine-residue succinyltransferase] S-succinyldihydrolipoyllysine + CO2 (R01700, EC 1.2.4.2). Catalysed by 2-oxoglutarate dehydrogenase E1 component: H3Z74_13860.
5) [Dihydrolipoyllysine-residue succinyltransferase] S-succinyldihydrolipoyllysine <=> Succinyl-CoA + Enzyme N6-(dihydrolipoyl)lysine. Succinyl-CoA + Enzyme N6-(dihydrolipoyl)lysine <=> CoA + [Dihydrolipoyllysine-residue succinyltransferase] S-succinyldihydrolipoyllysine (R02570, EC 2.3.1.61). Catalysed by 2-oxoglutarate dehydrogenase E2 component (dihydrolipoamide succinyltransferase): odhB (H3Z74_13855).
6) Enzyme N6-(dihydrolipoyl)lysine <=> Enzyme N6-(lipoyl)lysine. Enzyme N6-(dihydrolipoyl)lysine + NAD+ <=> Enzyme N6-(lipoyl)lysine + NADH + H+ (R07618, EC 1.8.1.4). Catalysed by dihydrolipoyl dehydrogenase: lpdA (H3Z74_11315), lpdA (H3Z74_13850).
* Alternative to steps 4-5: 2-Oxoglutarate <=> Succinyl-CoA. 2 Reduced ferredoxin + Succinyl-CoA + CO2 + 2 H+ <=> 2 Oxidized ferredoxin + 2-Oxoglutarate + CoA (R01197, EC 1.2.7.11, 1.2.7.3). Catalysed by 2-oxoglutarate/2-oxoacid ferredoxin oxidoreductase subunit alpha: H3Z74_09665; 2-oxoglutarate/2-oxoacid ferredoxin oxidoreductase subunit beta: H3Z74_09660.
7) Succinyl-CoA <=> Succinate. ATP + Succinate + CoA <=> ADP + Orthophosphate + Succinyl-CoA (R00405, EC 6.2.1.5). Catalysed by succinyl-CoA synthetase alpha subunit: sucD (H3Z74_13865); succinyl-CoA synthetase beta subunit: sucC (H3Z74_20400).
8) Succinate <=> Fumarate. Quinone + Succinate <=> Hydroquinone + Fumarate (R02164, EC 1.3.5.1). Catalysed by succinate dehydrogenase flavoprotein subunit: H3Z74_13935; succinate dehydrogenase iron-sulfur subunit: H3Z74_13890; succinate dehydrogenase cytochrome b subunit: sdhC (H3Z74_13945); succinate dehydrogenase membrane anchor subunit: sdhD (H3Z74_13940).
9) Fumarate <=> (S)-Malate. (S)-Malate <=> Fumarate + H2O (R01082, EC 4.2.1.2). Catalysed by fumarate hydratase, class I: H3Z74_15060; fumarate hydratase, class II: fumC (H3Z74_01990).
10) (S)-Malate <=> Oxaloacetate. (S)-Malate + NAD+ <=> Oxaloacetate + NADH + H+ (R00342, EC 1.1.1.37). Catalysed by malate dehydrogenase: mdh (H3Z74_13875).

Pyruvate oxidation, pyruvate => acetyl-CoA (module M00307, complete in this genome)
1) Pyruvate + Thiamin diphosphate => 2-(alpha-Hydroxyethyl)thiamine diphosphate. Pyruvate + Thiamin diphosphate <=> 2-(alpha-Hydroxyethyl)thiamine diphosphate + CO2 (R00014, EC 1.2.4.1). Catalysed by pyruvate dehydrogenase E1 component subunit alpha: pdhA (H3Z74_09585); pyruvate dehydrogenase E1 component subunit beta: H3Z74_09580.
2) 2-(alpha-Hydroxyethyl)thiamine diphosphate + Enzyme N6-(lipoyl)lysine <=> [Dihydrolipoyllysine-residue acetyltransferase] S-acetyldihydrolipoyllysine + Thiamin diphosphate (R03270, EC 1.2.4.1). Catalysed by pyruvate dehydrogenase E1 component subunit alpha: pdhA; pyruvate dehydrogenase E1 component subunit beta: H3Z74_09580.
3) [Dihydrolipoyllysine-residue acetyltransferase] S-acetyldihydrolipoyllysine <=> Acetyl-CoA + Enzyme N6-(dihydrolipoyl)lysine. Acetyl-CoA + Enzyme N6-(dihydrolipoyl)lysine <=> CoA + [Dihydrolipoyllysine-residue acetyltransferase] S-acetyldihydrolipoyllysine (R02569, EC 2.3.1.12). Catalysed by pyruvate dehydrogenase E2 component (dihydrolipoyllysine-residue acetyltransferase): H3Z74_11330.
* Alternative to steps 1-3: Pyruvate => Acetyl-CoA. Pyruvate + CoA + NAD+ <=> Acetyl-CoA + CO2 + NADH + H+ (R00209, EC 1.2.1.104). Catalysed by pyruvate dehydrogenase E1 component subunit alpha: pdhA; pyruvate dehydrogenase E1 component subunit beta: H3Z74_09580; dihydrolipoyl dehydrogenase: lpdA; pyruvate dehydrogenase E2 component (dihydrolipoyllysine-residue acetyltransferase): H3Z74_11330. Alternatively: 2 Reduced ferredoxin + Acetyl-CoA + CO2 + 2 H+ <=> 2 Oxidized ferredoxin + Pyruvate + CoA (R01196, EC 1.2.7.11). Catalysed by 2-oxoglutarate/2-oxoacid ferredoxin oxidoreductase subunit alpha: H3Z74_09665; 2-oxoglutarate/2-oxoacid ferredoxin oxidoreductase subunit beta: H3Z74_09660.
4) Enzyme N6-(dihydrolipoyl)lysine <=> Enzyme N6-(lipoyl)lysine. Reaction R07618 (lpdA), as in step 6 of module M00009.

Further reactions
* Oxaloacetate => Phosphoenolpyruvate. ATP + Oxaloacetate <=> ADP + Phosphoenolpyruvate + CO2 (R00341, EC 4.1.1.49). Catalysed by phosphoenolpyruvate carboxykinase (ATP): H3Z74_08860.

Compounds on the reference map, across all species
Pyruvate; Acetyl-CoA; 2-Oxoglutarate; Oxaloacetate; Succinate; Thiamin diphosphate; Phosphoenolpyruvate; Succinyl-CoA; Fumarate; (S)-Malate; Citrate; Isocitrate; cis-Aconitate; 2-(alpha-Hydroxyethyl)thiamine diphosphate; Oxalosuccinate; 3-Carboxy-1-hydroxypropyl-ThPP; Enzyme N6-(lipoyl)lysine; Enzyme N6-(dihydrolipoyl)lysine; [Dihydrolipoyllysine-residue succinyltransferase] S-succinyldihydrolipoyllysine; [Dihydrolipoyllysine-residue acetyltransferase] S-acetyldihydrolipoyllysine

Modules complete in this genome
* Citrate cycle, first carbon oxidation, oxaloacetate => 2-oxoglutarate (M00010)
* Citrate cycle, second carbon oxidation, 2-oxoglutarate => oxaloacetate (M00011)
* Citrate cycle (TCA cycle, Krebs cycle) (M00009)
* Pyruvate oxidation, pyruvate => acetyl-CoA (M00307)

Related pathways
* Glycolysis / Gluconeogenesis; Ascorbate and aldarate metabolism; Fatty acid biosynthesis; Fatty acid degradation; Oxidative phosphorylation; Arginine biosynthesis; Alanine, aspartate and glutamate metabolism; Valine, leucine and isoleucine degradation; Tyrosine metabolism; D-Amino acid metabolism; Glyoxylate and dicarboxylate metabolism
